# Mismatch repair - Eubacterium callanderi
KEGG pathway elm03430
Organism: Eubacterium callanderi (Prokaryotes > Bacteria > Clostridia > Eubacterium)
Genes are placed on KEGG's reference pathway by orthology. The organism may not use every step.
Class: Genetic Information Processing > Replication and repair

## Genes
- ELI_2658: DNA mismatch repair protein MutS [K03555]
- ELI_3285: MutS2 family protein [K07456]
- ELI_2657: hypothetical protein [K03572]
- ELI_0943: hypothetical protein [K03657; EC 5.6.2.4]
- ELI_4226: hypothetical protein [K03657; EC 5.6.2.4]
- ELI_4397: UvrD/REP helicase [K03657; EC 5.6.2.4]
- ELI_3484: exodeoxyribonuclease VII [K03601; EC 3.1.11.6]
- ELI_3483: exodeoxyribonuclease VII [K03602; EC 3.1.11.6]
- ELI_3518: single-stranded-DNA-specific exonuclease RecJ [K07462; EC 3.1.-.-]
- ELI_1921: single-strand binding protein [K03111]
- ELI_4586: single strand DNA binding protein [K03111]
- ELI_3073: DNA polymerase III DnaE [K02337; EC 2.7.7.7]
- ELI_1573: DNA polymerase III PolC [K03763; EC 2.7.7.7]
- ELI_0005: DNA polymerase III subunit beta [K02338; EC 2.7.7.7]
- ELI_0793: DNA polymerase III subunits gamma and tau [K02343; EC 2.7.7.7]
- ELI_3495: DNA polymerase III [K02340; EC 2.7.7.7]
- ELI_4564: hypothetical protein [K02341; EC 2.7.7.7]
- ELI_3148: DNA polymerase III subunit epsilon [K02342; EC 2.7.7.7]
- ELI_0944: DNA ligase [K01972; EC 6.5.1.2]
- ELI_3240: DNA methyltransferase [K06223; EC 2.1.1.72]
